Cobalamin transport and metabolism - Vanessa cardui (painted lady)
KEGG pathway vcd04980
Organism: Vanessa cardui (painted lady) (Eukaryotes > Animals > Insects > Lepidoptera)
Genes are placed on KEGG's reference pathway by orthology. The organism may not use every step.
Class: Organismal Systems > Digestive system

[Interactions and regulation (reference wiring, genes placed by orthology)]
* [Methionine synthase]-cob(II)alamin activates 124543954 [MTRR] by binding.

[Genes]
* 124543954: methionine synthase reductase-like [K00597; EC 1.16.1.8]
* Hcf (124537785): host cell factor 1-like [K14966]
* Jafrac1 (124537233): peroxiredoxin 1 [K13279; EC 1.11.1.24]
